Phenylalanine metabolism in Lachnoclostridium sp. UBA2905 (metagenomic species pangenome msp_0829)
Subsystem of Gut microbiome atlas model msp_0829, a genome-scale metabolic model of Lachnoclostridium sp. UBA2905 (metagenomic species pangenome msp_0829). It holds 4 reactions.
The model file names no subsystems; reactions are grouped by the subsystem or pathway that their identifiers have in BiGG, VMH, KEGG or MetaCyc, so a group may be only a fragment of its pathway.

- NAD + CoA + Acetaldehyde -> NADH + Acetyl-CoA + H+ in the cytosol. acetaldehyde:NAD+ oxidoreductase (CoA-acetylating) (EC 1.2.1.10), no gene assigned.
- 2-Oxoglutarate + L-Phenylalanine <-> L-Glutamate + Phenylpyruvate in the cytosol. L-Phenylalanine:2-oxoglutarate aminotransferase (EC 2.6.1.1, 2.6.1.1, 2.6.1.9, 2.6.1.5, 2.6.1.57, 2.6.1.58, 2.6.1.9), no gene assigned.
- S-Adenosyl-L-methionine + Caffeoyl-CoA -> S-Adenosyl-homocysteine + H+ + Feruloyl-CoA in the cytosol. S-Adenosyl-L-methionine:caffeoyl-CoA 3-O-methyltransferase (EC 2.1.1.104), no gene assigned.
- ATP + CoA + PACT -> PPi + AMP + Phenylacetyl-CoA in the cytosol. Phenylacetate:CoA ligase (EC 6.2.1.30), no gene assigned.